Polypeptide chain elongation in Streptococcus infantis ATCC 700779

Class: Protein biosynthesis. Proteins placed by automatic annotation (unreviewed entries).

Other members. Genes: efp (HMPREF9423_0225, E8JY59)
